# KEGG_CCR4-NOT_COMPLEX_SUBUNIT_CAF16

Organism: Populus trichocarpa
Source: PlantGSEA

CCR4-NOT complex subunit CAF16

Genes (4):
- Potri.005G226600
- Potri.002G036300
- Potri.003G155800
- Potri.006G086000
